Pathway: Butanoate metabolism - Mycolicibacterium duvalii
KEGG pathway mdu00650
Organism: Mycolicibacterium duvalii (Prokaryotes > Bacteria > Actinomycetota > Mycolicibacterium)
The steps and any description are KEGG's general ones. This genome's genes are matched to them by orthology.
Only part of this genome's gene assignments is listed here.
Class: Metabolism > Carbohydrate metabolism

GABA (gamma-Aminobutyrate) shunt (module M00027, complete in this genome)
1) L-Glutamate => 4-Aminobutanoate. L-Glutamate <=> 4-Aminobutanoate + CO2 (R00261, EC 4.1.1.15). Catalysed by glutamate decarboxylase: gadB (MDUV_32870).
2) 4-Aminobutanoate <=> Succinate semialdehyde. 4-Aminobutanoate + 2-Oxoglutarate <=> Succinate semialdehyde + L-Glutamate (R01648, EC 2.6.1.19). Catalysed by 4-aminobutyrate aminotransferase / (S)-3-amino-2-methylpropionate transaminase / 5-aminovalerate transaminase: gabT (MDUV_17580).
3) Succinate semialdehyde => Succinate. Succinate semialdehyde + NAD+ + H2O <=> Succinate + NADH + H+ (R00713, EC 1.2.1.16). Catalysed by succinate-semialdehyde dehydrogenase / glutarate-semialdehyde dehydrogenase: MDUV_02720. Alternatively: Succinate semialdehyde + NADP+ + H2O <=> Succinate + NADPH + H+ (R00714, EC 1.2.1.16, 1.2.1.79). Catalysed by succinate-semialdehyde dehydrogenase / glutarate-semialdehyde dehydrogenase: MDUV_02720.

Further reactions
  Acetyl-CoA <=> Acetoacetyl-CoA. 2 Acetyl-CoA <=> CoA + Acetoacetyl-CoA (R00238, EC 2.3.1.16, 2.3.1.9). Catalysed by acetyl-CoA C-acetyltransferase: MDUV_00300, MDUV_03640, MDUV_05270, MDUV_12560, MDUV_19970, MDUV_20120, MDUV_20400, MDUV_25110, MDUV_25230, atoB (MDUV_31120), MDUV_31500, MDUV_39430, MDUV_40600, fadA6 (MDUV_49190), MDUV_49360, MDUV_49860, MDUV_51170, MDUV_52390, MDUV_52860.
  (S)-3-Hydroxy-3-methylglutaryl-CoA => Acetoacetate + Acetyl-CoA. (S)-3-Hydroxy-3-methylglutaryl-CoA <=> Acetyl-CoA + Acetoacetate (R01360, EC 4.1.3.4). Catalysed by hydroxymethylglutaryl-CoA lyase: MDUV_26220.
  Acetoacetate <=> Acetoacetyl-CoA. Succinyl-CoA + Acetoacetate <=> Succinate + Acetoacetyl-CoA (R00410, EC 2.8.3.5). Catalysed by 3-oxoacid CoA-transferase subunit A: MDUV_40030; 3-oxoacid CoA-transferase subunit B: MDUV_40020.
  Acetoacetate => Acetoacetyl-CoA. ATP + Acetoacetate + CoA <=> AMP + Diphosphate + Acetoacetyl-CoA (R01357, EC 6.2.1.16). Catalysed by acetoacetyl-CoA synthetase: MDUV_49070.
  Propan-2-ol <=> Acetone. Propan-2-ol + NAD+ <=> Acetone + NADH + H+ (R10703, EC 1.1.1.-). Catalysed by alcohol dehydrogenase: MDUV_23090.
  Succinate <=> Fumarate. Quinone + Succinate <=> Hydroquinone + Fumarate (R02164, EC 1.3.5.1). Catalysed by succinate dehydrogenase flavoprotein subunit: sdhA_1 (MDUV_31890), sdhA_2 (MDUV_40450); succinate dehydrogenase cytochrome b subunit: sdhC (MDUV_31870).
  Pyruvate => (S)-2-Acetolactate. (S)-2-Acetolactate + CO2 <=> 2 Pyruvate (R00226, EC 2.2.1.6). Catalysed by acetolactate synthase I/II/III large subunit: ilvB (MDUV_24020); acetolactate synthase I/III small subunit: ilvH (MDUV_24010).
  (R)-Acetoin <=> (R,R)-Butane-2,3-diol. (R,R)-Butane-2,3-diol + NAD+ <=> (R)-Acetoin + NADH + H+ (R02946, EC 1.1.1.4). Catalysed by meso-butanediol dehydrogenase / (S,S)-butanediol dehydrogenase / diacetyl reductase: MDUV_18630.
  Diacetyl => (R)-Acetoin. (R)-Acetoin + NAD+ <=> Diacetyl + NADH + H+ (R02855, EC 1.1.1.303). Catalysed by meso-butanediol dehydrogenase / (S,S)-butanediol dehydrogenase / diacetyl reductase: MDUV_18630.
  Diacetyl => (S)-Acetoin. Diacetyl + NADH + H+ <=> (S)-Acetoin + NAD+ (R09078, EC 1.1.1.304). Catalysed by meso-butanediol dehydrogenase / (S,S)-butanediol dehydrogenase / diacetyl reductase: MDUV_18630.
  (S)-Acetoin <=> (S,S)-Butane-2,3-diol. (S,S)-Butane-2,3-diol + NAD+ <=> (S)-Acetoin + NADH + H+ (R03707, EC 1.1.1.76). Catalysed by meso-butanediol dehydrogenase / (S,S)-butanediol dehydrogenase / diacetyl reductase: MDUV_18630.
  Pyruvate => Acetyl-CoA. 2 Reduced ferredoxin + Acetyl-CoA + CO2 + 2 H+ <=> 2 Oxidized ferredoxin + Pyruvate + CoA (R01196, EC 1.2.7.11). Catalysed by 2-oxoglutarate/2-oxoacid ferredoxin oxidoreductase subunit beta: orB (MDUV_06330).
  Butanal => Butanoyl-CoA. Butanal + CoA + NAD+ <=> Butanoyl-CoA + NADH + H+ (R01172, EC 1.2.1.10). Catalysed by acetaldehyde dehydrogenase: mhpF (MDUV_49650).
  Crotonoyl-CoA <=> (S)-3-Hydroxybutanoyl-CoA. (S)-3-Hydroxybutanoyl-CoA <=> Crotonoyl-CoA + H2O (R03026, EC 4.2.1.17). Catalysed by enoyl-CoA hydratase: MDUV_00270, MDUV_05780, echA12 (MDUV_16130), echA14 (MDUV_19000), echA17 (MDUV_24330), MDUV_54440; 3-hydroxyacyl-CoA dehydrogenase / enoyl-CoA hydratase / 3-hydroxybutyryl-CoA epimerase: MDUV_51180.
  (S)-3-Hydroxybutanoyl-CoA <=> Acetoacetyl-CoA. (S)-3-Hydroxybutanoyl-CoA + NAD+ <=> Acetoacetyl-CoA + NADH + H+ (R01975, EC 1.1.1.35). Catalysed by 3-hydroxyacyl-CoA dehydrogenase / enoyl-CoA hydratase / 3-hydroxybutyryl-CoA epimerase: MDUV_51180.
  (S)-3-Hydroxybutanoyl-CoA <=> Acetoacetyl-CoA. (S)-3-Hydroxybutanoyl-CoA + NADP+ <=> Acetoacetyl-CoA + NADPH + H+ (R01976, EC 1.1.1.157). Catalysed by 3-hydroxybutyryl-CoA dehydrogenase: fadB2 (MDUV_37610).
  (S)-3-Hydroxybutanoyl-CoA <=> (R)-3-Hydroxybutanoyl-CoA (R03276, EC 5.1.2.3). Catalysed by 3-hydroxyacyl-CoA dehydrogenase / enoyl-CoA hydratase / 3-hydroxybutyryl-CoA epimerase: MDUV_51180.
  meso-2,3-Butanediol <=> (R)-Acetoin. meso-2,3-Butanediol + NAD+ <=> (R)-Acetoin + NADH + H+ (R10505, EC 1.1.1.-). Catalysed by meso-butanediol dehydrogenase / (S,S)-butanediol dehydrogenase / diacetyl reductase: MDUV_18630.

Modules complete in this genome
  GABA (gamma-Aminobutyrate) shunt (M00027)
